Ascorbate and aldarate metabolism in Caldicellulosiruptor kronotskyensis (strain DSM 18902 / VKM B-2412 / 2002)
Subsystem of Path2Models BMID000000141837, a genome-scale metabolic model of Caldicellulosiruptor kronotskyensis (strain DSM 18902 / VKM B-2412 / 2002). It holds 2 reactions and 4 genes.
The model assigns no subsystems; reactions are grouped by the KEGG pathway of their KEGG reaction, so a group may be only a fragment of its pathway. Arrows are two-way because the pipeline did not curate directions.

1. L-ribulose-5-phosphate 4-epimerase (MNXR4588_i), EC 5.1.3.4
   D-xylulose 5-phosphate(2-) <-> L-ribulose 5-phosphate(2-)  (intracellular)
   Genes: Calkro_0419 or MetaCyc_GI5C_430_MONOMER

2. UDP-glucose:NAD+ 6-oxidoreductase (MNXR24865_i), EC 1.1.1.22
   H2O + UDP-D-glucose(2-) + 2 NAD(+) <-> 3 H(+) + 2 NADH(2-) + UDP-alpha-D-glucuronate(3-)  (intracellular)
   Genes: MetaCyc_GI5C_918_MONOMER or MetaCyc_GI5C_1503_MONOMER

Genes: Calkro_0419, MetaCyc_GI5C_430_MONOMER, MetaCyc_GI5C_918_MONOMER, MetaCyc_GI5C_1503_MONOMER